IMP biosynthesis via salvage pathway in Mycolicibacterium hassiacum DSM 44199

Class: Purine metabolism. Proteins placed by automatic annotation (unreviewed entries).

Sub-pathway: IMP from hypoxanthine
Step 1 of 1: hypoxanthine phosphoribosyltransferase (EC 2.4.2.8). Genes: hpt (C731_3956, K5BIW7)
  GMP + diphosphate = guanine + 5-phospho-alpha-D-ribose 1-diphosphate [RHEA:25424]
  IMP + diphosphate = hypoxanthine + 5-phospho-alpha-D-ribose 1-diphosphate [RHEA:17973]
